Monoterpenoid biosynthesis in Clostridium massiliodielmoense
Subsystem of 1776385.3 (emmamglass/ProbioticsAndWomensHealth), a genome-scale metabolic model of Clostridium massiliodielmoense. It holds 3 reactions and 1 gene.
The model file names no subsystems; reactions are grouped by the subsystem or pathway that their identifiers have in BiGG, VMH, KEGG or MetaCyc, so a group may be only a fragment of its pathway.

1. (-)-Limonene,NADPH:oxygen oxidoreductase (6-hydroxylating), EC 1.14.13.48
   Limonene + NADPH + O2 + H+ -> (-)-trans-Carveol + H2O + NADP  (cytosol)
   Genes: ag:AAC25032

2. Carveol Dehydrogenase, EC 1.1.1.243
   NADP + (-)-trans-Carveol <-> Carvol + NADPH + H+  (cytosol)
   Genes: ag:AAC25032

3. (-)-Limonene,NADPH:oxygen oxidoreductase (7-hydroxylating), EC 1.14.13.49
   NADPH + O2 + H+ + Limonene -> Perillyl alcohol + H2O + NADP  (cytosol)
   Genes: ag:AAC25032